Organism: Mammaliicoccus stepanovicii. Proteins placed by automatic annotation (unreviewed entries).

Sub-pathway: L-tryptophan from chorismate
Step 2 of 5: anthranilate phosphoribosyltransferase (EC 2.4.2.18). Genes: trpD (SAMEA4384403_01401, A0A239ZBG4)
  N-(5-phospho-beta-D-ribosyl)anthranilate + diphosphate = 5-phospho-alpha-D-ribose 1-diphosphate + anthranilate [RHEA:11768]
Step 3 of 5: phosphoribosylanthranilate isomerase (EC 5.3.1.24). Genes: trpF (SAMEA4384403_01399, A0A239ZCX3)
  N-(5-phospho-beta-D-ribosyl)anthranilate = 1-(2-carboxyphenylamino)-1-deoxy-D-ribulose 5-phosphate [RHEA:21540]
Step 4 of 5: indole-3-glycerol-phosphate synthase (EC 4.1.1.48). Genes: trpC (SAMEA4384403_01400, A0A239ZCL3)
  1-(2-carboxyphenylamino)-1-deoxy-D-ribulose 5-phosphate + H(+) = (1S,2R)-1-C-(indol-3-yl)glycerol 3-phosphate + CO2 + H2O [RHEA:23476]
Step 5 of 5: tryptophan synthase (EC 4.2.1.20). Genes: trpA (SAMEA4384403_01397, A0A239ZB88), trpB (SAMEA4384403_01398, A0A239ZC35)
  (1S,2R)-1-C-(indol-3-yl)glycerol 3-phosphate + L-serine = D-glyceraldehyde 3-phosphate + L-tryptophan + H2O [RHEA:10532]

Pathway: L-tryptophan biosynthesis (amino-acid biosynthesis) in Mammaliicoccus stepanovicii.
